Organism: Brachypodium distachyon
Source: MapMan bin assignment (PLAZA 5.0)

Genes assigned to this bin (2):
- LOC100845294 (protein farnesyltransferase subunit beta)
- LOC100846899 (geranylgeranyl transferase type-1 subunit beta)

MapMan bin: Protein modification > lipidation > Cys-linked prenylation > type-I protein prenyltransferase heterodimer > subunit beta
Identifier: 18.3.2.1.2
Parent bin: Protein modification > lipidation > Cys-linked prenylation > type-I protein prenyltransferase heterodimer
